Organism: Halomonas shengliensis. Proteins placed by automatic annotation (unreviewed entries).

Member: enoyl-[acyl-carrier-protein] reductase (NADH) (EC 1.3.1.9); trans-2-enoyl-CoA reductase (NAD(+)) (EC 1.3.1.44). Genes: fabV (SAMN04487957_10150, A0A1H0CIG8)
  a 2,3-saturated acyl-[ACP] + NAD(+) = a (2E)-enoyl-[ACP] + NADH + H(+) [RHEA:10240]
  a 2,3-saturated acyl-CoA + NAD(+) = a (2E)-enoyl-CoA + NADH + H(+) [RHEA:18177]
Member: 3-hydroxyacyl-[acyl-carrier-protein] dehydratase (EC 4.2.1.59); trans-2-decenoyl-[acyl-carrier-protein] isomerase (EC 5.3.3.14). Genes: fabA (SAMN04487957_11347, A0A1H0MTW7)
  a (3R)-hydroxyacyl-[ACP] = a (2E)-enoyl-[ACP] + H2O [RHEA:13097]
  (3R)-hydroxydecanoyl-[ACP] = (2E)-decenoyl-[ACP] + H2O [RHEA:41860]
  (2E)-decenoyl-[ACP] = (3Z)-decenoyl-[ACP] [RHEA:23568]
Member: 3-oxoacyl-[acyl-carrier-protein] reductase (EC 1.1.1.100). Genes: SAMN04487957_11185 (A0A1H0M9G0)
  a (3R)-hydroxyacyl-[ACP] + NADP(+) = a 3-oxoacyl-[ACP] + NADPH + H(+) [RHEA:17397]
Member: beta-ketoacyl-[acyl-carrier-protein] synthase I (EC 2.3.1.41). Genes: SAMN04487957_11348 (A0A1H0MUA9)
  a fatty acyl-[ACP] + malonyl-[ACP] + H(+) = a 3-oxoacyl-[ACP] + holo-[ACP] + CO2 [RHEA:22836]
  (3Z)-decenoyl-[ACP] + malonyl-[ACP] + H(+) = 3-oxo-(5Z)-dodecenoyl-[ACP] + holo-[ACP] + CO2 [RHEA:54940]
Member: beta-ketoacyl-[acyl-carrier-protein] synthase I (EC 2.3.1.41); beta-ketoacyl-[acyl-carrier-protein] synthase II (EC 2.3.1.179). Genes: SAMN04487957_11187 (A0A1H0M9L4)
  a fatty acyl-[ACP] + malonyl-[ACP] + H(+) = a 3-oxoacyl-[ACP] + holo-[ACP] + CO2 [RHEA:22836]
  (9Z)-hexadecenoyl-[ACP] + malonyl-[ACP] + H(+) = 3-oxo-(11Z)-octadecenoyl-[ACP] + holo-[ACP] + CO2 [RHEA:55040]
Other members. Genes: SAMN04487957_105189 (A0A1H0IMP0), acpP (SAMN04487957_11186, A0A1H0M9E7)

Pathway: fatty acid biosynthesis (lipid metabolism) in Halomonas shengliensis.
